A KEGG organism pathway
Organism: Naumovozyma dairenensis (Eukaryotes > Fungi > Ascomycetes > Saccharomycetes)
Derived from the reference map by orthology, which does not show that the pathway is active here.

## Reaction sequence 1
1. D-Fructose 6-phosphate => D-Glucosamine 6-phosphate. L-Glutamine + D-Fructose 6-phosphate <=> L-Glutamate + D-Glucosamine 6-phosphate (R00768, EC 2.6.1.16). Catalysed by glutamine---fructose-6-phosphate transaminase (isomerizing): NDAI0K02700 (NDAI_0K02700).
2. D-Glucosamine 6-phosphate => N-Acetyl-D-glucosamine 6-phosphate. Acetyl-CoA + D-Glucosamine 6-phosphate <=> CoA + N-Acetyl-D-glucosamine 6-phosphate (R02058, EC 2.3.1.4). Catalysed by glucosamine-phosphate N-acetyltransferase: NDAI0G03270 (NDAI_0G03270).
3. N-Acetyl-D-glucosamine 6-phosphate <=> N-Acetyl-alpha-D-glucosamine 1-phosphate (R08193, EC 5.4.2.3). Catalysed by phosphoacetylglucosamine mutase: NDAI0K02890 (NDAI_0K02890).
4. N-Acetyl-alpha-D-glucosamine 1-phosphate => UDP-N-acetyl-alpha-D-glucosamine. UTP + N-Acetyl-alpha-D-glucosamine 1-phosphate <=> Diphosphate + UDP-N-acetyl-alpha-D-glucosamine (R00416, EC 2.7.7.23). Catalysed by UDP-N-acetylglucosamine/UDP-N-acetylgalactosamine diphosphorylase: NDAI0B03240 (NDAI_0B03240).

## Reaction sequence 2
1. alpha-D-Glucose => alpha-D-Glucose 6-phosphate. ATP + alpha-D-Glucose <=> ADP + alpha-D-Glucose 6-phosphate (R01786, EC 2.7.1.1). Catalysed by hexokinase: NDAI0A00320 (NDAI_0A00320), NDAI0B06350 (NDAI_0B06350), NDAI0F04460 (NDAI_0F04460), NDAI0I03320 (NDAI_0I03320), NDAI0J02790 (NDAI_0J02790).
2. alpha-D-Glucose 6-phosphate <=> D-Glucose 1-phosphate. D-Glucose 1-phosphate <=> alpha-D-Glucose 6-phosphate (R00959, EC 5.4.2.2). Catalysed by phosphoglucomutase: NDAI0C02220 (NDAI_0C02220), NDAI0E02080 (NDAI_0E02080), NDAI0H02350 (NDAI_0H02350), NDAI0K00410 (NDAI_0K00410).
3. D-Glucose 1-phosphate <=> UDP-glucose. UTP + D-Glucose 1-phosphate <=> Diphosphate + UDP-glucose (R00289, EC 2.7.7.9). Catalysed by UTP--glucose-1-phosphate uridylyltransferase: NDAI0B01690 (NDAI_0B01690).

## Reaction sequence 3
1. D-Mannose => D-Mannose 6-phosphate. ATP + D-Mannose <=> ADP + D-Mannose 6-phosphate (R01326, EC 2.7.1.1). Catalysed by hexokinase: NDAI0A00320, NDAI0B06350, NDAI0F04460, NDAI0I03320, NDAI0J02790.
2. D-Mannose 6-phosphate <=> D-Mannose 1-phosphate (R01818, EC 5.4.2.8). Catalysed by phosphomannomutase: NDAI0G01700 (NDAI_0G01700).
3. D-Mannose 1-phosphate <=> GDP-mannose. GTP + D-Mannose 1-phosphate <=> Diphosphate + GDP-mannose (R00885, EC 2.7.7.13). Catalysed by mannose-1-phosphate guanylyltransferase: NDAI0D04440 (NDAI_0D04440), NDAI0J02140 (NDAI_0J02140).

## Reaction sequence 4
1. alpha-D-Galactose => alpha-D-Galactose 1-phosphate. ATP + alpha-D-Galactose <=> ADP + alpha-D-Galactose 1-phosphate (R01092, EC 2.7.1.6). Catalysed by galactokinase: NDAI0A07270 (NDAI_0A07270), NDAI0G01860 (NDAI_0G01860).
2. alpha-D-Galactose 1-phosphate <=> UDP-alpha-D-galactose. UDP-glucose + alpha-D-Galactose 1-phosphate <=> D-Glucose 1-phosphate + UDP-alpha-D-galactose (R00955, EC 2.7.7.12). Catalysed by UDPglucose--hexose-1-phosphate uridylyltransferase: NDAI0G01870 (NDAI_0G01870).

## Further reactions
  N-Acetyl-alpha-D-galactosamine 1-phosphate <=> UDP-N-acetyl-D-galactosamine. UTP + N-Acetyl-alpha-D-galactosamine 1-phosphate <=> Diphosphate + UDP-N-acetyl-D-galactosamine (R10183, EC 2.7.7.83). Catalysed by UDP-N-acetylglucosamine/UDP-N-acetylgalactosamine diphosphorylase: NDAI0B03240.
  D-Fructose 6-phosphate <=> D-Mannose 6-phosphate. D-Mannose 6-phosphate <=> D-Fructose 6-phosphate (R00772, EC 5.3.1.8). Catalysed by mannose-6-phosphate isomerase: NDAI0H02110 (NDAI_0H02110).
  UDP-glucose <=> UDP-alpha-D-galactose (R00291, EC 5.1.3.2). Catalysed by UDP-glucose 4-epimerase: NDAI0A07280 (NDAI_0A07280).
  UDP-N-acetyl-alpha-D-glucosamine => Chitin. UDP-N-acetyl-alpha-D-glucosamine + Chitin <=> UDP + Chitin (R02335, EC 2.4.1.16). Catalysed by chitin synthase: NDAI0A07230 (NDAI_0A07230), NDAI0A07240 (NDAI_0A07240), NDAI0F03480 (NDAI_0F03480).
  Chitin => N-Acetyl-D-glucosamine. Chitin + H2O <=> N-Acetyl-D-glucosamine + Chitin (R01206, EC 3.2.1.14). Catalysed by chitinase: NDAI0B05710 (NDAI_0B05710), NDAI0I01890 (NDAI_0I01890).
  D-Glucosamine => D-Glucosamine 6-phosphate. ATP + D-Glucosamine <=> ADP + D-Glucosamine 6-phosphate (R01961, EC 2.7.1.1). Catalysed by hexokinase: NDAI0A00320, NDAI0B06350, NDAI0F04460, NDAI0I03320, NDAI0J02790.
  Chitin => Chitosan. Chitin + n H2O <=> Chitosan + n Acetate (R02333, EC 3.5.1.41). Catalysed by chitin deacetylase: NDAI0D02920 (NDAI_0D02920).
  Chitin => Chitobiose. Chitin + H2O <=> Chitobiose + Chitin (R02334, EC 3.2.1.14). Catalysed by chitinase: NDAI0B05710, NDAI0I01890.
  alpha-D-Glucose 6-phosphate <=> beta-D-Fructose 6-phosphate (R02740, EC 5.3.1.9). Catalysed by glucose-6-phosphate isomerase: NDAI0C05500 (NDAI_0C05500).
  alpha-D-Glucose 6-phosphate <=> D-Fructose 6-phosphate (R13199, EC 5.3.1.9). Catalysed by glucose-6-phosphate isomerase: NDAI0C05500.
  D-Fructose => D-Fructose 6-phosphate. ATP + D-Fructose <=> ADP + D-Fructose 6-phosphate (R00760, EC 2.7.1.1). Catalysed by hexokinase: NDAI0A00320, NDAI0B06350, NDAI0F04460, NDAI0I03320, NDAI0J02790.

This pathway is Amino sugar and nucleotide sugar metabolism - Naumovozyma dairenensis.
KEGG pathway ndi00520
Class: Metabolism > Glycan biosynthesis and metabolism

## Modules complete in this genome
  UDP-Glc biosynthesis, Glc => UDP-Glc (M00549)
  UDP-Gal biosynthesis, Gal => UDP-Gal (M00554)
  UDP-GlcNAc biosynthesis, eukaryotes, Fru-6P => UDP-GlcNAc (M00892)
  GDP-Man biosynthesis, Man => GDP-Man (M01015)
  GDP-Man biosynthesis, Fru-6P => GDP-Man (M01000)
